Pathway: Aminobenzoate degradation - Pseudomonas moorei
KEGG pathway pmor00627
Organism: Pseudomonas moorei (Prokaryotes > Bacteria > other Gammaproteobacteria > Pseudomonas)
Projected from a reference pathway through KEGG orthologs, so not all of it need apply to this organism.
Class: Metabolism > Xenobiotics biodegradation and metabolism

## Anthranilate degradation, anthranilate => catechol (module M00637, complete in this genome)
Step 1: Anthranilate => Catechol. Anthranilate + Oxygen + NADH + H+ <=> Catechol + Ammonia + CO2 + NAD+ (R00823, EC 1.14.12.1). Catalysed by anthranilate 1,2-dioxygenase (deaminating, decarboxylating) large subunit: antA (PMm318_A18730); anthranilate 1,2-dioxygenase (deaminating, decarboxylating) small subunit: antB (PMm318_A18720); anthranilate 1,2-dioxygenase reductase component: antC (PMm318_A18710). Alternatively: Anthranilate + Oxygen + NADPH + H+ <=> Catechol + Ammonia + CO2 + NADP+ (R00825, EC 1.14.12.1). Catalysed by anthranilate 1,2-dioxygenase (deaminating, decarboxylating) large subunit: antA; anthranilate 1,2-dioxygenase (deaminating, decarboxylating) small subunit: antB; anthranilate 1,2-dioxygenase reductase component: antC.

## Further reactions
p-Benzoquinone => Hydroquinone. p-Benzoquinone + NADPH + H+ <=> Hydroquinone + NADP+ (R05244, EC 1.6.5.6). Catalysed by p-benzoquinone reductase (NADPH): wrbA_2 (PMm318_A50660).
4-Nitrophenol => p-Benzoquinone. p-Benzoquinone + Nitrite + NADP+ + H2O <=> 4-Nitrophenol + Oxygen + NADPH + H+ (R05258, EC 1.14.13.167). Catalysed by 4-nitrocatechol/4-nitrophenol 4-monooxygenase: PMm318_A50590, PMm318_A50650.
Hydroxylaminobenzene => 2-Aminophenol. 2-Aminophenol <=> Hydroxylaminobenzene (R05383, EC 5.4.4.1). Catalysed by (hydroxyamino)benzene mutase: PMm318_A40580.
Phenol => 4-Hydroxybenzoate. 4-Hydroxybenzoate <=> Phenol + CO2 (R01238, EC 4.1.1.61). Catalysed by flavin prenyltransferase: ubiX (PMm318_A05350).
Crotonoyl-CoA => (S)-3-Hydroxybutanoyl-CoA. (S)-3-Hydroxybutanoyl-CoA <=> Crotonoyl-CoA + H2O (R03026, EC 4.2.1.17). Catalysed by enoyl-CoA hydratase: PMm318_A41330, PMm318_A53740.
Benzonitrile => Benzoate. Benzonitrile + 2 H2O <=> Benzoate + Ammonia (R05591, EC 3.5.5.1). Catalysed by nitrilase: PMm318_A45000.
Benzamide => Benzoate. Benzamide + H2O <=> Benzoate + Ammonia (R05590, EC 3.5.1.4). Catalysed by amidase: PMm318_A24780, PMm318_A34340, PMm318_A35620.
Gallate => (1E)-4-Oxobut-1-ene-1,2,4-tricarboxylate. Gallate + Oxygen <=> (1E)-4-Oxobut-1-ene-1,2,4-tricarboxylate (R09565, EC 1.13.11.57). Catalysed by gallate dioxygenase: PMm318_A31850.

## Modules complete in this genome
Anthranilate degradation, anthranilate => catechol (M00637)
